Phenylalanine metabolism in unclassified Sutterellaceae (metagenomic species pangenome msp_0954)
Subsystem of Gut microbiome atlas model msp_0954, a genome-scale metabolic model of unclassified Sutterellaceae (metagenomic species pangenome msp_0954). It holds 4 reactions.
The model file names no subsystems; reactions are grouped by the subsystem or pathway that their identifiers have in BiGG, VMH, KEGG or MetaCyc, so a group may be only a fragment of its pathway.

- 2-Oxoglutarate + L-Phenylalanine <=> L-Glutamate + Phenylpyruvate in the cytosol. L-Phenylalanine:2-oxoglutarate aminotransferase (EC 2.6.1.1, 2.6.1.1, 2.6.1.9, 2.6.1.5, 2.6.1.57, 2.6.1.58, 2.6.1.9), no gene assigned.
- H2O + Hippurate <=> Glycine + Benzoate in the cytosol. N-Benzoylglycine amidohydrolase (EC 3.5.1.32), no gene assigned.
- NADH + H+ + 3-Oxoadipyl-CoA => NAD + (3S)-3-Hydroxyadipyl-CoA in the cytosol. (S)-3-hydroxyacyl-CoA:NAD+ oxidoreductase (EC 1.1.1.35), no gene assigned.
- H2O + 5-Carboxy-2-pentenoyl-CoA => (3S)-3-Hydroxyadipyl-CoA in the cytosol. (3S)-3-hydroxyacyl-CoA hydro-lyase (EC 4.2.1.17), no gene assigned.